Hydrogen sulfide biosynthesis in Allostigmatella aurantiaca DW4/3-1

Class: Sulfur metabolism. Proteins placed by automatic annotation (unreviewed entries).

Sub-pathway: sulfite from sulfate
Step 1 of 3: sulfate adenylyltransferase (EC 2.7.7.4). Genes: cysD (STAUR_2927, Q08RF4)
  sulfate + ATP + H(+) = adenosine 5'-phosphosulfate + diphosphate [RHEA:18133]
Step 2 of 3: adenylyl-sulfate kinase (EC 2.7.1.25). Genes: cysC (STAUR_8020, E3FRJ8), cysC (STAUR_4520, Q08Z55)
  adenosine 5'-phosphosulfate + ATP = 3'-phosphoadenylyl sulfate + ADP + H(+) [RHEA:24152]

Sub-pathway: hydrogen sulfide from sulfite (NADPH route)
Step 1 of 1: assimilatory sulfite reductase (NADPH) (EC 1.8.1.2). Genes: cysJ (STAUR_2925, E3FQM4), cysI (STAUR_2924, Q08RF8)
  hydrogen sulfide + 3 NADP(+) + 3 H2O = sulfite + 3 NADPH + 4 H(+) [RHEA:13801]
